L-serine biosynthesis II

Organism: Prunus avium
Source: SweetcherryCyc enzyme list, placed on PMN pathways by enzyme name (computationally predicted pathway/genome database)
The source copy stores no step order; order and directions below are inferred from shared metabolites.

Steps:
1. H2O + 3-phospho-D-glycerate => D-glycerate + phosphate (EC 3.1.3.38; 3-PHOSPHOGLYCERATE-PHOSPHATASE-RXN; location: periplasm (sensu Gram-negative Bacteria))
   no enzyme is linked to this step in the database
2. D-glycerate + NAD(P)+ <=> hydroxypyruvate + NAD(P)H + H+ (EC 1.1.1.81; HYDROXYPYRUVATE-REDUCTASE-RXN)
   enzyme: hydroxypyruvate reductase, encoded by PAV_SC0005470.1_G020.1.MK, PAV_SC0000072.1_G540.1.MK, PAV_SC0000072.1_G560.1.MK, PAV_SC0000072.1_G580.1.MK, PAV_SC0000072.1_G620.1.BR, PAV_SC0000072.1_G630.1.MK, PAV_SC0001963.1_G550.1.BR, PAV_SC0000373.1_G530.1.MK, PAV_SC0000557.1_G860.1.MK
3. glycine + hydroxypyruvate <=> glyoxylate + L-serine (EC 2.6.1.45; SERINE-GLYOXYLATE-AMINOTRANSFERASE-RXN)
   enzyme: serine-glyoxylate aminotransferase, encoded by PAV_SC0000830.1_G180.1.MK
4. L-alanine + hydroxypyruvate <=> pyruvate + L-serine (EC 2.6.1.51; SERINE--PYRUVATE-AMINOTRANSFERASE-RXN)
   no enzyme is linked to this step in the database
   follows step 2

Genes (10): PAV_SC0005470.1_G020.1.MK, PAV_SC0000072.1_G540.1.MK, PAV_SC0000072.1_G560.1.MK, PAV_SC0000072.1_G580.1.MK, PAV_SC0000072.1_G620.1.BR, PAV_SC0000072.1_G630.1.MK, PAV_SC0001963.1_G550.1.BR, PAV_SC0000373.1_G530.1.MK, PAV_SC0000557.1_G860.1.MK, AGT

Identifier: PWY-8011
Synonyms: glycerate–serine pathway
Pathway class: L-serine Biosynthesis
Linked pathways: 3-phospho-D-glycerate -> glycolysis IV (plant cytosol)
Expected taxonomic range: Viridiplantae
Expected taxonomic range: Viridiplantae
References: PMID 29593770, 10970181, 9177031, 21205613, 23098902, 13385257, 4315933

Summary (from the reference record of this pathway):
General Background L-serine biosynthesis is a major metabolic pathway in many organisms. Its end product, L-serine, is not only used in protein synthesis, but also as a precursor for the biosynthesis of glycine, cysteine, tryptophan, and phospholipids. In addition, it directly or indirectly serves as a source of one-carbon units for the biosynthesis of various compounds. Three different L-serine biosynthetic pathways operate in plants. The best studied pathway occurs in relation to photorespiration, where serine is formed from two molecules of glycine. Another pathway, which operates in plastids and forms 3-phosphooxypyruvate as an intermediate, is described in L-serine biosynthesis I. The third pathway, described here, is initiated in the cytosol and involves a (R)-glycerate intermediate. Sbout This Pathway The glycerate–serine pathway is initiated in the cytosol by the enzyme EC 3.1.3.38, 3-phosphoglycerate phosphatase (PGA phosphatase). This enzyme, which has been described in 1971 [PMID 10970181], has not been studied since and the gene encoding it is not known yet. The enzyme has a broad specificity, but 3-phospho-D-glycerate is its preferred substrate. It is confined to the cytosol and is active at low pH (optimum pH 5.9). Its activity was found high in a C4 plant (sorghum), where serine formation via the photorespiratory pathway is very limited due to a low or absent photorespiration. So far PGA phosphatase has only been reported from plants. The second step of the pathway is catalyzed by isoforms of glycerate dehydrogenase/hydroxypyruvate reductases (HPRs). Three isoforms of hydroxypyruvate reductase have been described in plants - a peroxisomal form (HPR1) [PMID 9177031], a cytosolic form (HPR2) [PMID 3548703, 3281657, 16667010, 2039466, 18952776], and a plastidal form (HPR3) [PMID 16666441, 21205613]. While the cytosolic isoform is the most relevant to this cytosolic pathway, it is not impossible that the pathway occurs under certain conditions also in the peroxisome or plastid [PMID 29593770]. Enzymes catalyzing the last step of the pathway, aminotransferases that form L-serine from hydroxypyruvate, exist in the peroxisome, cytosol and plastid [PMID 21205613]. The reaction can proceed with either L-alanine (EC 2.6.1.51, serine—pyruvate transaminase) or glycine (EC 2.6.1.45, serine—glyoxylate transaminase) as the amino group donor. The Arabidopsis enzyme AGT1, which is classified as EC 2.6.1.14, asparagine—oxo-acid transaminase, can transaminate hydroxypyruvate using L-alanine, L-asparagine, glycine and other amino acids [PMID 23098902]. While the first enzyme of the pathway has so far been described only from plants, the later steps of the pathway, resulting in the production of L-serine from (R)-glycerate, have been described from animals [PMID 13385257] and bacteria [PMID 4315933].
